Organism: Mus musculus
Source: Rat Genome Database disease ontology annotations
Evidence codes: ISO sequence orthology

Genes annotated directly (1):
- Map1b (microtubule-associated protein 1B): ISO from OMIM; ISO from ClinVar PMID:25741868

Disease: periventricular nodular heterotopia 9
A periventricular nodular heterotopia characterized as a malformation of cortical development that has material basis in heterozygous mutation in the MAP1B gene on chromosome 5q13.
Identifier: DOID:0061246
Synonyms: PVNH9
Parent terms: is a periventricular nodular heterotopia; is a autosomal dominant disease
